# Protein biosynthesis > organelle machinery > mitochondrial ribosome biogenesis > small ribosomal subunit proteome > component uS4m

Organism: Solanum lycopersicum
Source: MapMan bin assignment (MapMan store resource 539)

Genes assigned to this bin (3):
- Solyc00g021640
- Solyc11g030940
- yp_009430469.1

Identifier: 17.6.1.3.3
Parent bin: Protein biosynthesis > organelle machinery > mitochondrial ribosome biogenesis > small ribosomal subunit proteome
